Pathway: Longevity regulating pathway - Ictidomys tridecemlineatus (thirteen-lined ground squirrel)
KEGG pathway iti04211
Organism: Ictidomys tridecemlineatus (thirteen-lined ground squirrel) (Eukaryotes > Animals > Mammals > Rodents)
Derived from the reference map by orthology, which does not show that the pathway is active here.
Class: Organismal Systems > Aging

## Interactions and regulation (reference wiring, genes placed by orthology)
Key: -> activation, -| inhibition, => induced expression, =| repressed expression, --- binding, -+- dissociation, ..> indirect effect, -/- lost interaction, ... state change.
Kl -| Insr; Irs1 group (Irs1, Irs2, Irs4, 101975126 [IRS3])
Insr -> Irs1 group
Irs1 group -> Pik3cb group (Pik3cb, Pik3ca, Pik3cd, Pik3r1, Pik3r2, Pik3r3, 101962660 [PIK3CA_B_D], 101965906 [PIK3CA_B_D], 101968896 [PIK3CA_B_D])
Pik3cb group -> Phosphatidylinositol-3,4,5-trisphosphate
Phosphatidylinositol-3,4,5-trisphosphate -> Akt2/Akt1/Akt3
Akt2/Akt1/Akt3 -> Adcy1 group (Adcy1, Adcy2, Adcy3, Adcy4, Adcy5, Adcy6, Adcy7, Adcy8, Adcy9)
Akt2/Akt1/Akt3 -> Mtor/Rptor/Akt1s1 (phosphorylation)
Akt2/Akt1/Akt3 -| the complex of Tsc2 + Tsc1
Akt2/Akt1/Akt3 -| Foxo1/Foxo3 (phosphorylation)
Adcy1 group -> 3',5'-Cyclic AMP
3',5'-Cyclic AMP -> Prkaca/Prkacb
Prkaca/Prkacb -| Foxo1/Foxo3 (phosphorylation)
Prkaca/Prkacb => Ehmt2/Ehmt1
Foxo1/Foxo3 => Sod2; Cat; Atg5
the complex of Tsc2 + Tsc1 -| Rheb
Rheb -> Mtor/Rptor/Akt1s1
Mtor/Rptor/Akt1s1 -> Rps6kb1/Rps6kb2 (phosphorylation)
Mtor/Rptor/Akt1s1 -| the complex of Ulk1 + Rb1cc1 + Atg13 + Atg101; Eif4ebp1 (phosphorylation)
Eif4ebp1 -| Eif4e1b/Eif4e/Eif4e2
Ins -> Insr
Igf1 -> Igf1r
Igf1r -> Hras/Kras/Nras
Hras/Kras/Nras -> Pik3cb group
Kl -| Igf1r
Sirolimus -> Mtor/Rptor/Akt1s1
Adipoq -> Adipor2/Adipor1/101973090 [ADIPOR]
Adipor2/Adipor1/101973090 [ADIPOR] -> Appl1
Appl1 -> Calcium cation
Calcium cation -> Camkk2
Camkk2 -> Prkaa2 group (Prkaa2, Prkaa1, Prkab1, Prkab2, Prkag2, Prkag3, Prkag1, 101967050 [PRKAB]); Camk4 (phosphorylation)
Prkaa2 group -> the complex of Tsc2 + Tsc1 (phosphorylation)
Prkaa2 group -> NAD+
Prkaa2 group -| Mtor/Rptor/Akt1s1
Prkaa2 group -> Foxo1/Foxo3
NAD+ -> Sirt1
Sirt1 -> Ppargc1a; Foxo1/Foxo3
Sirt1 -| Bax; Tp53; Nfkb1/Rela; Pparg
Camk4 => Ppargc1a (indirect effect)
Metformin -> Prkaa2 group (indirect effect)
Metformin -| Mtor/Rptor/Akt1s1 (indirect effect)
AMP -> Stk11 (indirect effect)
Stk11 -> Prkaa2 group (phosphorylation)
Tp53 => Sesn1/Sesn3/Sesn2
Sesn1/Sesn3/Sesn2 -> Prkaa2 group
Resveratrol -> Sirt1 (indirect effect)

## Genes
101962660: phosphatidylinositol-4,5-bisphosphate 3-kinase catalytic subunit alpha/beta/delta [K00922; EC 2.7.1.153]
101965906: phosphatidylinositol-4,5-bisphosphate 3-kinase catalytic subunit alpha/beta/delta [K00922; EC 2.7.1.153]
101968896: phosphatidylinositol-4,5-bisphosphate 3-kinase catalytic subunit alpha/beta/delta [K00922; EC 2.7.1.153]
Pik3cb (101970750): phosphatidylinositol 4,5-bisphosphate 3-kinase catalytic subunit beta isoform [K00922; EC 2.7.1.153]
Pik3ca (101976353): phosphatidylinositol 4,5-bisphosphate 3-kinase catalytic subunit alpha isoform [K00922; EC 2.7.1.153]
Pik3cd (101978230): phosphatidylinositol 4,5-bisphosphate 3-kinase catalytic subunit delta isoform isoform X1 [K00922; EC 2.7.1.153]
Bax (101976941): apoptosis regulator BAX isoform X1 [K02159]
Nfkb1 (101972573): nuclear factor NF-kappa-B p105 subunit isoform X2 [K02580]
Pik3r1 (101962360): phosphatidylinositol 3-kinase regulatory subunit alpha isoform X1 [K02649]
Pik3r2 (101964684): phosphatidylinositol 3-kinase regulatory subunit beta [K02649]
Pik3r3 (101972903): phosphatidylinositol 3-kinase regulatory subunit gamma [K02649]
Hras (101959985): GTPase HRas isoform X2 [K02833]
Eif4e1b (101955315): eukaryotic translation initiation factor 4E type 1B [K03259]
Eif4e (101977828): eukaryotic translation initiation factor 4E isoform X3 [K03259]
Eif4e2 (101978587): eukaryotic translation initiation factor 4E type 2 isoform X1 [K03259]
Cat (101962107): catalase [K03781; EC 1.11.1.6]
Prkaca (101963269): cAMP-dependent protein kinase catalytic subunit alpha [K04345; EC 2.7.11.11]
Prkacb (101967689): cAMP-dependent protein kinase catalytic subunit beta isoform X1 [K04345; EC 2.7.11.11]
101958119: cyclic AMP-dependent transcription factor ATF-4 [K04374]
Atf4 (101961798): cyclic AMP-dependent transcription factor ATF-4 [K04374]
Atf2 (101960285): LOW QUALITY PROTEIN: cyclic AMP-dependent transcription factor ATF-2 [K04450]
Tp53 (101957738): cellular tumor antigen p53 [K04451]
Akt2 (101955522): RAC-beta serine/threonine-protein kinase [K04456; EC 2.7.11.1]
Akt1 (101969987): RAC-alpha serine/threonine-protein kinase isoform X1 [K04456; EC 2.7.11.1]
Akt3 (101972098): RAC-gamma serine/threonine-protein kinase isoform X1 [K04456; EC 2.7.11.1]
Ins (101966207): insulin precursor [K04526]
Insr (101963540): insulin receptor [K04527; EC 2.7.10.1]
Sod2 (101963302): superoxide dismutase [Mn], mitochondrial [K04564; EC 1.15.1.1]
Rps6kb1 (101957220): ribosomal protein S6 kinase beta-1 isoform X1 [K04688; EC 2.7.11.1]
Rps6kb2 (101970848): ribosomal protein S6 kinase beta-2 isoform X2 [K04688; EC 2.7.11.1]
Rela (101955316): transcription factor p65 [K04735]
Igf1r (101960744): insulin-like growth factor 1 receptor isoform X1 [K05087; EC 2.7.10.1]
Igf1 (101968890): insulin-like growth factor I isoform X2 [K05459]
Camk4 (101956174): calcium/calmodulin-dependent protein kinase type IV [K05869; EC 2.7.11.17]
Creb1 (101964691): cyclic AMP-responsive element-binding protein 1 isoform X1 [K05870]
Irs2 (101956314): insulin receptor substrate 2 [K07187]
Prkaa2 (101957141): 5'-AMP-activated protein kinase catalytic subunit alpha-2 isoform X2 [K07198; EC 2.7.11.31]
Prkaa1 (101973150): 5'-AMP-activated protein kinase catalytic subunit alpha-1 isoform X2 [K07198; EC 2.7.11.31]
Prkab1 (101958043): 5'-AMP-activated protein kinase subunit beta-1 [K07199]
101967050: 5'-AMP-activated protein kinase, regulatory beta subunit [K07199]
Prkab2 (101973983): 5'-AMP-activated protein kinase, regulatory beta subunit [K07199]
Prkag2 (101958865): 5'-AMP-activated protein kinase subunit gamma-2 isoform X2 [K07200]
Prkag3 (101963429): 5'-AMP-activated protein kinase subunit gamma-3 [K07200]
Prkag1 (101970921): 5'-AMP-activated protein kinase subunit gamma-1 isoform X5 [K07200]
Foxo1 (101967490): forkhead box protein O1 [K07201]
Ppargc1a (101968093): peroxisome proliferator-activated receptor gamma coactivator 1-alpha isoform X3 [K07202]
Mtor (101978245): serine/threonine-protein kinase mTOR [K07203; EC 2.7.11.1]
Rptor (101955606): regulatory-associated protein of mTOR isoform X1 [K07204]
Eif4ebp1 (101974705): eukaryotic translation initiation factor 4E-binding protein 1 [K07205]
Tsc1 (101963110): hamartin isoform X1 [K07206]
Tsc2 (101967417): tuberin isoform X1 [K07207]
Rheb (101958580): GTP-binding protein Rheb isoform X1 [K07208]
Adipoq (101970841): adiponectin [K07296]
Adipor2 (101959263): adiponectin receptor protein 2 [K07297]
Adipor1 (101967206): adiponectin receptor protein 1 isoform X1 [K07297]
101973090: adiponectin receptor [K07297]
Stk11 (101975616): serine/threonine-protein kinase STK11 isoform X5 [K07298; EC 2.7.11.1]
Camkk2 (101960881): calcium/calmodulin-dependent protein kinase kinase 2 isoform X1 [K07359; EC 2.7.11.17]
Kras (101964114): GTPase KRas isoform X1 [K07827]
Nras (101975906): GTPase NRas [K07828]
Adcy1 (101964920): adenylate cyclase type 1 [K08041; EC 4.6.1.1]
Adcy2 (101968846): adenylate cyclase type 2 isoform X1 [K08042; EC 4.6.1.1]
Adcy3 (101960649): adenylate cyclase type 3 [K08043; EC 4.6.1.1]
Adcy4 (101960436): adenylate cyclase type 4 isoform X1 [K08044; EC 4.6.1.1]
Adcy5 (101977788): adenylate cyclase type 5 isoform X1 [K08045; EC 4.6.1.1]
Adcy6 (101966810): adenylate cyclase type 6 isoform X1 [K08046; EC 4.6.1.1]
Adcy7 (101966082): adenylate cyclase type 7 isoform X1 [K08047; EC 4.6.1.1]
Adcy8 (101954767): adenylate cyclase type 8 isoform X1 [K08048; EC 4.6.1.1]
Adcy9 (101974517): adenylate cyclase type 9 [K08049; EC 4.6.1.1]
Atg13 (101955600): autophagy-related protein 13 [K08331]
Atg5 (101977929): autophagy-related protein 5 [K08339]
Pparg (101976929): peroxisome proliferator-activated receptor gamma isoform X1 [K08530]
Appl1 (101963361): DCC-interacting protein 13-alpha isoform X2 [K08733]
Creb5 (101959389): cyclic AMP-responsive element-binding protein 5 [K09047]
Creb3l1 (101959829): cyclic AMP-responsive element-binding protein 3-like protein 1 isoform X2 [K09048]
Creb3l2 (101964768): cyclic AMP-responsive element-binding protein 3-like protein 2 [K09048]
Creb3l3 (101975051): cyclic AMP-responsive element-binding protein 3-like protein 3 [K09048]
Creb3l4 (101977662): cyclic AMP-responsive element-binding protein 3-like protein 4 isoform X1 [K09048]
Creb3 (101978586): cyclic AMP-responsive element-binding protein 3 [K09048]
Atf6b (101975370): cyclic AMP-dependent transcription factor ATF-6 beta [K09049]
Foxo3 (101957921): forkhead box protein O3 [K09408]
Sesn1 (101959724): sestrin 1/3 [K10141]
Sesn3 (101962435): sestrin 1/3 [K10141]
Sirt1 (101964556): NAD-dependent protein deacetylase sirtuin-1 isoform X2 [K11411; EC 2.3.1.286]
Ehmt2 (101954405): [histone H3]-lysine9 N-trimethyltransferase EHMT [K11420; EC 2.1.1.355]
Ehmt1 (101968374): [histone H3]-lysine9 N-trimethyltransferase EHMT [K11420; EC 2.1.1.355]
Kl (101967242): klotho isoform X1 [K14756; EC 3.2.1.31]
Irs1 (101966712): insulin receptor substrate 1 [K16172]
Akt1s1 (101967230): proline-rich AKT1 substrate 1 isoform X1 [K16184]
101975126: insulin receptor substrate 3 [K17445]
Irs4 (101959997): insulin receptor substrate 4 isoform X2 [K17446]
Rb1cc1 (101958587): RB1-inducible coiled-coil protein 1 [K17589]
Atg101 (101966895): autophagy-related protein 101 [K19730]
Sesn2 (101967136): sestrin-2 isoform X2 [K20394]
Ulk1 (101965763): serine/threonine-protein kinase ULK1 [K21357; EC 2.7.11.1]
